Target: Ang2
Organism: Rattus norvegicus (translated from human by orthology)
Evidence: text mining, prediction, high-throughput screens or automatic expansion of pathway diagrams; not curated as such by hand
Identifier: Q5GAM5

Text-mined or predicted regulation:
1. Transcription factors without a cited paper, each regulates transcription of Ang2: A6IXY6, A6K7B1, Bdp1, Gtf2b, Hnf4g, Hsf1, Maff, Polr3a, Ppargc1a, Rad21 [ENCODE-proximal]; Arid2, Sox13, Zeb1 [ReMap, DoRothEA confidence D]; Cebpb, Ep300 [ENCODE-distal, ENCODE-proximal]; E2f6, Fos, Gata2, Jund, Max, Spi1, Tal1 [ENCODE-distal]; Foxa1 [ENCODE-proximal, PAZAR, DoRothEA confidence D]; Srebf2, Tbp [ENCODE-proximal, ReMap, DoRothEA confidence D]; Tfap2c [PAZAR, DoRothEA confidence D]